N-acetylneuraminate degradation in Lipotes vexillifer

Class: Amino-sugar metabolism. Proteins placed by automatic annotation (unreviewed entries).

Sub-pathway: D-fructose 6-phosphate from N-acetylneuraminate
Step 4 of 5: N-acetylglucosamine-6-phosphate deacetylase (EC 3.5.1.25). Genes: AMDHD2 (A0A340WX17)
  N-acetyl-D-glucosamine 6-phosphate + H2O = D-glucosamine 6-phosphate + acetate [RHEA:22936]

Not placed at a step:
Member: N-acylglucosamine 2-epimerase (EC 5.1.3.8). Genes: RENBP (A0A340X596)
  an N-acyl-D-glucosamine = an N-acyl-D-mannosamine [RHEA:19033]
